MapMan bin: Protein biosynthesis > ribosome biogenesis > small ribosomal subunit (SSU) > SSU processome > pre-40S ribosomal subunit nuclear assembly
Species: Petunia axillaris
Database: MapMan bin assignment (PLAZA 5.0)
Identifier: 17.1.3.2.1
Parent bin: Protein biosynthesis > ribosome biogenesis > small ribosomal subunit (SSU) > SSU processome
Child terms with annotated genes: Protein biosynthesis > ribosome biogenesis > small ribosomal subunit (SSU) > SSU processome > pre-40S ribosomal subunit nuclear assembly > MPP10 module (4); Protein biosynthesis > ribosome biogenesis > small ribosomal subunit (SSU) > SSU processome > pre-40S ribosomal subunit nuclear assembly > assembly factor (UTP7) (2); Protein biosynthesis > ribosome biogenesis > small ribosomal subunit (SSU) > SSU processome > pre-40S ribosomal subunit nuclear assembly > assembly factor (UTP14) (1); Protein biosynthesis > ribosome biogenesis > small ribosomal subunit (SSU) > SSU processome > pre-40S ribosomal subunit nuclear assembly > assembly factor (UTP11) (1); Protein biosynthesis > ribosome biogenesis > small ribosomal subunit (SSU) > SSU processome > pre-40S ribosomal subunit nuclear assembly > assembly factor (NOC4) (1); Protein biosynthesis > ribosome biogenesis > small ribosomal subunit (SSU) > SSU processome > pre-40S ribosomal subunit nuclear assembly > assembly factor (SWA3/RH36) (1); Protein biosynthesis > ribosome biogenesis > small ribosomal subunit (SSU) > SSU processome > pre-40S ribosomal subunit nuclear assembly > assembly factor (FAP7) (2); Protein biosynthesis > ribosome biogenesis > small ribosomal subunit (SSU) > SSU processome > pre-40S ribosomal subunit nuclear assembly > UtpA module (3); Protein biosynthesis > ribosome biogenesis > small ribosomal subunit (SSU) > SSU processome > pre-40S ribosomal subunit nuclear assembly > UtpB module (7); Protein biosynthesis > ribosome biogenesis > small ribosomal subunit (SSU) > SSU processome > pre-40S ribosomal subunit nuclear assembly > UtpC module (3); Protein biosynthesis > ribosome biogenesis > small ribosomal subunit (SSU) > SSU processome > pre-40S ribosomal subunit nuclear assembly > assembly factor (ENP1) (1); Protein biosynthesis > ribosome biogenesis > small ribosomal subunit (SSU) > SSU processome > pre-40S ribosomal subunit nuclear assembly > assembly factor (UTP2/NOP14) (1); Protein biosynthesis > ribosome biogenesis > small ribosomal subunit (SSU) > SSU processome > pre-40S ribosomal subunit nuclear assembly > assembly factor (Sof1) (1); Protein biosynthesis > ribosome biogenesis > small ribosomal subunit (SSU) > SSU processome > pre-40S ribosomal subunit nuclear assembly > assembly factor (Rrp9/YAO1) (1); Protein biosynthesis > ribosome biogenesis > small ribosomal subunit (SSU) > SSU processome > pre-40S ribosomal subunit nuclear assembly > assembly factor (RRP5) (1)

Protein biosynthesis > ribosome biogenesis > small ribosomal subunit (SSU) > SSU processome > pre-40S ribosomal subunit nuclear assembly > MPP10 module (4):
Peaxi162Scf01810g00112, Peaxi162Scf00089g01844, Peaxi162Scf00211g01210, Peaxi162Scf01039g00131

Protein biosynthesis > ribosome biogenesis > small ribosomal subunit (SSU) > SSU processome > pre-40S ribosomal subunit nuclear assembly > assembly factor (UTP7) (2):
Peaxi162Scf00159g00012, Peaxi162Scf00450g00616

Protein biosynthesis > ribosome biogenesis > small ribosomal subunit (SSU) > SSU processome > pre-40S ribosomal subunit nuclear assembly > assembly factor (UTP14) (1):
Peaxi162Scf00039g00620

Protein biosynthesis > ribosome biogenesis > small ribosomal subunit (SSU) > SSU processome > pre-40S ribosomal subunit nuclear assembly > assembly factor (UTP11) (1):
Peaxi162Scf00002g10416

Protein biosynthesis > ribosome biogenesis > small ribosomal subunit (SSU) > SSU processome > pre-40S ribosomal subunit nuclear assembly > assembly factor (NOC4) (1):
Peaxi162Scf01986g00004

Protein biosynthesis > ribosome biogenesis > small ribosomal subunit (SSU) > SSU processome > pre-40S ribosomal subunit nuclear assembly > assembly factor (SWA3/RH36) (1):
Peaxi162Scf00088g01323

Protein biosynthesis > ribosome biogenesis > small ribosomal subunit (SSU) > SSU processome > pre-40S ribosomal subunit nuclear assembly > assembly factor (FAP7) (2):
Peaxi162Scf00101g01011 Peaxi162Scf00389g00950

Protein biosynthesis > ribosome biogenesis > small ribosomal subunit (SSU) > SSU processome > pre-40S ribosomal subunit nuclear assembly > UtpA module (3):
Peaxi162Scf00081g02729 Peaxi162Scf00271g00727 Peaxi162Scf00160g00521

Protein biosynthesis > ribosome biogenesis > small ribosomal subunit (SSU) > SSU processome > pre-40S ribosomal subunit nuclear assembly > UtpB module (7):
Peaxi162Scf00015g00456, Peaxi162Scf00045g00177, Peaxi162Scf00307g01422, Peaxi162Scf00394g00020, Peaxi162Scf00435g01012, Peaxi162Scf00516g00672, Peaxi162Scf00694g00221

Protein biosynthesis > ribosome biogenesis > small ribosomal subunit (SSU) > SSU processome > pre-40S ribosomal subunit nuclear assembly > UtpC module (3):
Peaxi162Scf00479g00439 Peaxi162Scf01056g00019 Peaxi162Scf00366g00125

Protein biosynthesis > ribosome biogenesis > small ribosomal subunit (SSU) > SSU processome > pre-40S ribosomal subunit nuclear assembly > assembly factor (ENP1) (1):
Peaxi162Scf00111g00723

Protein biosynthesis > ribosome biogenesis > small ribosomal subunit (SSU) > SSU processome > pre-40S ribosomal subunit nuclear assembly > assembly factor (UTP2/NOP14) (1):
Peaxi162Scf00175g00927

Protein biosynthesis > ribosome biogenesis > small ribosomal subunit (SSU) > SSU processome > pre-40S ribosomal subunit nuclear assembly > assembly factor (Sof1) (1):
Peaxi162Scf00845g00022

Protein biosynthesis > ribosome biogenesis > small ribosomal subunit (SSU) > SSU processome > pre-40S ribosomal subunit nuclear assembly > assembly factor (Rrp9/YAO1) (1):
Peaxi162Scf00670g00332

Protein biosynthesis > ribosome biogenesis > small ribosomal subunit (SSU) > SSU processome > pre-40S ribosomal subunit nuclear assembly > assembly factor (RRP5) (1):
Peaxi162Scf00045g00223
